Organism: Horticoccus luteus KSB-15, genome GCF_019464535.1 (Verrucomicrobiota); 2 of 37 orthologous groups of one pathway present.

- MltE, Lytic murein transglycosylase or regulatory protein (may contain LysM/invasin domain), includes type III secretion system proteins IagB/IpgF/YsaH (COG0741): K0B96_RS00210 (WP_220162439.1, 361 aa)
- SctG, Type III secretion system pilotin YscW/InvH/MxiM, SctG/YbaY family (COG3126): K0B96_RS00885 (WP_220162752.1, 138 aa)
Not found in this genome: FlgN (COG3418), LcrH (COG6021), LcrQ (COG6030), SctA (COG6009), SctB (COG6010), SctD (COG6011), SctE (COG5613), SctF (COG6012), SctI (COG6013), SctJ (COG4669), SctK (COG6014), SctL (COG1317), SctN (COG1157), SctO (COG6015), SctP (COG6016), SctQ (COG1886), SctR (COG4790), SctS (COG4794), SctT (COG4791), SctU (COG4792), SctV (COG4789), SctW (COG6017), SycN (COG6023), TyeA (COG6024), YlqH (COG2257), YopE (COG6025), YopH (COG5599), YopM (COG4886), YopP (COG6026), YopR (COG6028), YopT (COG6029), YscB (COG6020), YscE (COG6019), YscG (COG6018), YscX (COG6022)

Pathway or system: Type III secretion system.
